Organism: Arabidopsis halleri
Source: PlantRegMap
Method: promoter motif matches that lie in conserved elements or pass the FunTFBS conservation filter

Targets with a functional binding site (FunTFBS) (37):
Araha.14596s0001, Araha.52435s0001, Araha.12364s0002, Araha.20468s0011, Araha.18479s0005, Araha.0550s0011, Araha.1906s0014, Araha.13660s0009, Araha.11615s0005, Araha.0437s0001, Araha.9206s0004, Araha.11900s0007, Araha.14596s0002, Araha.8233s0001, Araha.47651s0002, Araha.32416s0001, Araha.23046s0005, Araha.7989s0007, Araha.23701s0007, Araha.0769s0006, Araha.2817s0015, Araha.13019s0002, Araha.20468s0010, Araha.2690s0003, Araha.1682s0002,
Araha.17083s0003, Araha.9818s0006, Araha.23368s0017, Araha.8678s0010, Araha.3403s0005, Araha.24127s0007, Araha.10616s0004, Araha.9764s0007, Araha.7640s0004, Araha.2389s0003, Araha.25676s0012, Araha.3034s0008

Targets with a motif in a conserved element (172):
Araha.7562s0002, Araha.16597s0007, Araha.15294s0002, Araha.8117s0003, Araha.12520s0007, Araha.38479s0005, Araha.9536s0011, Araha.9041s0001, Araha.9074s0003, Araha.10283s0007, Araha.12970s0004, Araha.15929s0002, Araha.2152s0033, Araha.14933s0003, Araha.9041s0002, Araha.1295s0003, Araha.11952s0007, Araha.4080s0005, Araha.19888s0006, Araha.9087s0012, Araha.17083s0012, Araha.38174s0002, Araha.7955s0006, Araha.8312s0004, Araha.29475s0004,
Araha.3353s0006, Araha.2788s0005, Araha.9614s0009, Araha.4353s0005, Araha.7578s0004, Araha.34789s0005, Araha.0403s0011, Araha.32701s0002, Araha.9074s0002, Araha.2605s0002, Araha.22764s0005, Araha.3403s0027, Araha.4309s0008, Araha.13289s0003, Araha.8952s0001, Araha.15521s0005, Araha.1325s0001, Araha.1407s0003, Araha.21866s0004, Araha.9877s0006, Araha.8816s0004, Araha.3772s0001, Araha.1197s0005, Araha.20392s0007, Araha.1020s0002,
Araha.11840s0001, Araha.19157s0012, Araha.23368s0001, Araha.5259s0004, Araha.2310s0011, Araha.13672s0013, Araha.0602s0017, Araha.25327s0002, Araha.6793s0009, Araha.11097s0011, Araha.5599s0009, Araha.8490s0014, Araha.8306s0012, Araha.48336s0002, Araha.3916s0002, Araha.8579s0003, Araha.1578s0003, Araha.7111s0004, Araha.4531s0006, Araha.16775s0001, Araha.11949s0004, Araha.2779s0011, Araha.5588s0004, Araha.3931s0007, Araha.18004s0002,
Araha.16919s0002, Araha.4940s0007, Araha.32690s0005, Araha.0310s0007, Araha.5498s0018, Araha.35673s0001, Araha.0091s0005, Araha.58822s0003, Araha.2296s0022, Araha.0299s0008, Araha.2415s0003, Araha.4235s0010, Araha.11104s0004, Araha.2977s0006, Araha.35014s0001, Araha.17306s0003, Araha.3113s0004, Araha.0396s0007, Araha.1612s0029, Araha.12619s0009, Araha.0138s0030, Araha.5821s0003, Araha.8902s0001, Araha.6174s0004, Araha.6345s0008,
Araha.12397s0006, Araha.4260s0007, Araha.4706s0013, Araha.57288s0006, Araha.13048s0006, Araha.10976s0017, Araha.12632s0003, Araha.0439s0004, Araha.2214s0006, Araha.0550s0022, Araha.3284s0021, Araha.3975s0002, Araha.10536s0002, Araha.17390s0002, Araha.6832s0003, Araha.5259s0003, Araha.10616s0008, Araha.7955s0004, Araha.5618s0005, Araha.10310s0008, Araha.22556s0007, Araha.3284s0016, Araha.7254s0007, Araha.2471s0002, Araha.5366s0011,
Araha.2056s0003, Araha.20597s0003, Araha.5498s0019, Araha.9462s0004, Araha.5534s0012, Araha.13516s0015, Araha.12096s0001, Araha.18004s0005, Araha.1852s0002, Araha.0550s0021, Araha.7802s0016, Araha.16357s0003, Araha.17718s0003, Araha.7837s0017, Araha.8619s0002, Araha.14911s0004, Araha.12988s0002, Araha.12494s0002, Araha.21866s0003, Araha.6832s0002, Araha.37876s0005, Araha.21362s0004, Araha.33702s0008, Araha.48500s0003, Araha.32332s0004,
Araha.4822s0006, Araha.1615s0015, Araha.3284s0006, Araha.32566s0002, Araha.27186s0003, Araha.9462s0005, Araha.21283s0004, Araha.0425s0008, Araha.3842s0005, Araha.2471s0012, Araha.18479s0017, Araha.3284s0022, Araha.2415s0004, Araha.6236s0015, Araha.16250s0003, Araha.6365s0004, Araha.7846s0001, Araha.14473s0004, Araha.48377s0001, Araha.11735s0004, Araha.0602s0016, Araha.8974s0002

Regulon: Araha.5599s0009 targets
